Carbohydrate metabolism > starch metabolism > degradation > hydrolysis and phosphorolysis
Cenchrus purpureus, MapMan bin assignment (PLAZA 5.0)

Identifier: 3.2.3.3
Parent bin: Carbohydrate metabolism > starch metabolism > degradation
Child terms with annotated genes: Carbohydrate metabolism > starch metabolism > degradation > hydrolysis and phosphorolysis > amylase activities (40); Carbohydrate metabolism > starch metabolism > degradation > hydrolysis and phosphorolysis > starch-debranching activities (3); Carbohydrate metabolism > starch metabolism > degradation > hydrolysis and phosphorolysis > plastidial glucanotransferase (DPE1) (2); Carbohydrate metabolism > starch metabolism > degradation > hydrolysis and phosphorolysis > plastidial alpha-glucan phosphorylase (2)

Carbohydrate metabolism > starch metabolism > degradation > hydrolysis and phosphorolysis > amylase activities (40):
- GWHGAORA023150
- GWHGAORA047536
- GWHGAORA044608
- GWHGAORA006744
- GWHGAORA000738
- GWHGAORA063686
- GWHGAORA018210
- GWHGAORA023179
- GWHGAORA047857
- GWHGAORA061539
- GWHGAORA024148
- GWHGAORA057226
- GWHGAORA028353
- GWHGAORA057227
- GWHGAORA060846
- GWHGAORA036675
- GWHGAORA007911
- GWHGAORA063659
- GWHGAORA060913
- GWHGAORA047858
- GWHGAORA052342
- GWHGAORA029238
- GWHGAORA025390
- GWHGAORA057225
- GWHGAORA025350
- GWHGAORA000737
- GWHGAORA001877
- GWHGAORA052758
- GWHGAORA000740
- GWHGAORA044300
- GWHGAORA026180
- GWHGAORA008755
- GWHGAORA031871
- GWHGAORA036671
- GWHGAORA059589
- GWHGAORA054361
- GWHGAORA000875
- GWHGAORA049043
- GWHGAORA020755
- GWHGAORA001874

Carbohydrate metabolism > starch metabolism > degradation > hydrolysis and phosphorolysis > starch-debranching activities (3):
- GWHGAORA047938
- GWHGAORA029793
- GWHGAORA007825

Carbohydrate metabolism > starch metabolism > degradation > hydrolysis and phosphorolysis > plastidial glucanotransferase (DPE1) (2):
GWHGAORA006257 GWHGAORA049643

Carbohydrate metabolism > starch metabolism > degradation > hydrolysis and phosphorolysis > plastidial alpha-glucan phosphorylase (2):
GWHGAORA019695 GWHGAORA050866
